MapMan bin: Protein modification > protein folding > protein folding catalyst (Cyclophilin)
Species: Beta vulgaris subsp. vulgaris
Database: MapMan bin assignment (MapMan store resource 534)
Identifier: 18.13.1
Parent bin: Protein modification > protein folding

Genes assigned to this bin (19):
bv6_134480_tpwm, bv9_218630_cejp, bv7_172160_nhzq, bv6_128200_ecdc, bv4_095580_muzn, bv2_041850_qzoe, bv7_158900_snkm, bv9_214560_mazm, bv4_096280_fyod, bv1_019750_zryo, bv2_034330_ayuj, bv4_087340_qfen, bv6_150350_icrp, bv7_176490_yuwm, bv5_120120_cnky, bv2_046110_zzhu, bv3_059000_eeaj, bv_025890_puyt, bv2_023770_pndn
